Alpha-ribazole biosynthesis in Nocardia uniformis

Class: Nucleoside biosynthesis. Proteins placed by automatic annotation (unreviewed entries).

Sub-pathway: alpha-ribazole from 5,6-dimethylbenzimidazole
Step 1 of 2: nicotinate-nucleotide--dimethylbenzimidazole phosphoribosyltransferase (EC 2.4.2.21). Genes: cobT (HLB23_20915, A0A849C7B0)
  5,6-dimethylbenzimidazole + nicotinate beta-D-ribonucleotide = alpha-ribazole 5'-phosphate + nicotinate + H(+) [RHEA:11196]
